Organism: Rhodovulum imhoffii. Proteins placed by automatic annotation (unreviewed entries).

Sub-pathway: S-adenosylmethioninamine from S-adenosyl-L-methionine
Step 1 of 1: adenosylmethionine decarboxylase (EC 4.1.1.50). Genes: speH (C8N32_1274, A0A2T5BNQ4)
  S-adenosyl-L-methionine + H(+) = S-adenosyl 3-(methylsulfanyl)propylamine + CO2 [RHEA:15981]

Pathway: S-adenosylmethioninamine biosynthesis (amine and polyamine biosynthesis) in Rhodovulum imhoffii.
